FMN biosynthesis in Thermocrinis albus DSM 14484

Class: Cofactor biosynthesis. Proteins placed by automatic annotation (unreviewed entries).

Sub-pathway: FMN from riboflavin (ATP route)
Step 1 of 1: riboflavin kinase (EC 2.7.1.26); FAD synthase (EC 2.7.7.2). Genes: Thal_0644 (D3SQ40)
  riboflavin + ATP = FMN + ADP + H(+) [RHEA:14357]
  FMN + ATP + H(+) = FAD + diphosphate [RHEA:17237]
